A KEGG organism pathway
Organism: Exiguobacterium mexicanum (Prokaryotes > Bacteria > Bacilli > Exiguobacterium)
Genes are placed on KEGG's reference pathway by orthology. The organism may not use every step.
Only part of this genome's gene assignments is listed here.

Genes:
ACNOIU_13055: N-acetylmuramoyl-L-alanine amidase family protein [K01448; EC 3.5.1.28]

The pathway described above: Cationic antimicrobial peptide (CAMP) resistance - Exiguobacterium mexicanum
KEGG pathway emex01503
Class: Human Diseases > Drug resistance: antimicrobial

Cationic antimicrobial peptides (CAMPs) play an important role in host defense against microbial infection and are key components of the innate immune response. These are found among all classes of life ranging from prokaryotes to humans. In addition to the natural peptides, thousands of synthetic variants have been produced. CAMPs weaken the integrity of the bacterial inner and outer membranes and subsequently kill bacterial cells. On the other hand, bacteria have developed a number of mechanisms against CAMPs. These resistance mechanisms include decreased affinity to CAMPs by substitution of anionic cell surface constituents with cationic molecules; biosynthesis and crosslinking of cell envelope components; external trapping mechanisms that bind or neutralize the CAMPs by direct secretion of proteins, or the release of CAMPs binding molecules from the host cell surface; membrane efflux pumps; and production of peptidases.
